Target: ATP5PF
Organism: Homo sapiens
Evidence: text mining, prediction, high-throughput screens or automatic expansion of pathway diagrams; not curated as such by hand
Identifier: P18859
Protein name: ATP synthase peripheral stalk subunit F6, mitochondrial

Text-mined or predicted regulation:
- Transcription factors without a cited paper, each regulates transcription of ATP5PF: FOXK1 [ARACNe-GTEx, ReMap, DoRothEA confidence C]; NR2C2, SIX5, TEAD2, ZBTB11, ZFX [ReMap, DoRothEA confidence D]; SPI1, VDR [PAZAR, DoRothEA confidence D]